MapMan bin: Cell wall organisation > hemicellulose > xylan > biosynthesis > xylosyltransferase activities
Species: Calamus simplicifolius
Database: MapMan bin assignment (PLAZA 5.0)
Identifier: 21.2.2.1.3
Parent bin: Cell wall organisation > hemicellulose > xylan > biosynthesis
Child terms with annotated genes: Cell wall organisation > hemicellulose > xylan > biosynthesis > xylosyltransferase activities > xylosyltransferase (IRX9) (6); Cell wall organisation > hemicellulose > xylan > biosynthesis > xylosyltransferase activities > xylosyltransferase (IRX10) (3); Cell wall organisation > hemicellulose > xylan > biosynthesis > xylosyltransferase activities > xylosyltransferase (IRX14) (4); Cell wall organisation > hemicellulose > xylan > biosynthesis > xylosyltransferase activities > xylan beta-1,2-xylosyltransferase (1)

Cell wall organisation > hemicellulose > xylan > biosynthesis > xylosyltransferase activities > xylosyltransferase (IRX9) (6):
CALSI_Maker00025414, CALSI_Maker00037313, CALSI_Maker00046017, CALSI_Maker00047281, CALSI_Maker00048058, CALSI_Maker00049451

Cell wall organisation > hemicellulose > xylan > biosynthesis > xylosyltransferase activities > xylosyltransferase (IRX10) (3):
CALSI_Maker00031827, CALSI_Maker00039933, CALSI_Maker00041154

Cell wall organisation > hemicellulose > xylan > biosynthesis > xylosyltransferase activities > xylosyltransferase (IRX14) (4):
CALSI_Maker00010147 CALSI_Maker00044059 CALSI_Maker00015472 CALSI_Maker00027226

Cell wall organisation > hemicellulose > xylan > biosynthesis > xylosyltransferase activities > xylan beta-1,2-xylosyltransferase (1):
CALSI_Maker00015818
